2480810.8 (emmamglass/ProbioticsAndWomensHealth): alpha-Linolenic acid metabolism
Organism: Pseudoxanthomonas winnipegensis
3 reactions and 1 gene.
The model file names no subsystems; reactions are grouped by the subsystem or pathway that their identifiers have in BiGG, VMH, KEGG or MetaCyc, so a group may be only a fragment of its pathway.
Identifiers like xcc:XCC1978 are KEGG genes, often of other species, which seem to stand in for this genome's matching genes.

1. rxn07689, EC 2.3.1.16
   (+)-7-Isojasmonic acid CoA + Acetyl-CoA <-> 3-Oxo-OPC4-CoA + CoA  (cytosol)
   Genes: xcc:XCC1978

2. rxn07681, EC 2.3.1.16
   OPC6-CoA + Acetyl-CoA <-> 3-Oxo-OPC8-CoA + CoA  (cytosol)
   Genes: xcc:XCC1978

3. rxn07685, EC 2.3.1.16
   OPC4-CoA + Acetyl-CoA <-> 3-Oxo-OPC6-CoA + CoA  (cytosol)
   Genes: xcc:XCC1978